N(7)-methylguanine-tRNA biosynthesis in Paenibacillus sambharensis

Class: tRNA modification. Proteins placed by automatic annotation (unreviewed entries).

Member: tRNA (guanine(46)-N(7))-methyltransferase (EC 2.1.1.33). Genes: trmB (DNH61_16775, A0A2W1L5S1)
  guanosine(46) in tRNA + S-adenosyl-L-methionine = N(7)-methylguanosine(46) in tRNA + S-adenosyl-L-homocysteine [RHEA:42708]
